Organism: Vaccinium macrocarpon
Source: MapMan bin assignment (PLAZA 5.0)

Genes assigned to this bin (1):
- vmacro01209

MapMan bin: Protein modification > acetylation > NatC N-terminal acetylase complex > catalytic component NAA30
Identifier: 18.2.3.1
Parent bin: Protein modification > acetylation > NatC N-terminal acetylase complex
